D-gluconate degradation in Diversispora epigaea

Class: Carbohydrate acid metabolism. Proteins placed by automatic annotation (unreviewed entries).

Member: gluconokinase (EC 2.7.1.12). Genes: Glove_457g62 (A0A397GUN5)
  D-gluconate + ATP = 6-phospho-D-gluconate + ADP + H(+) [RHEA:19433]
